One subsystem of AGORA2 Desmospora sp 8437, a genome-scale metabolic model of Desmospora sp 8437, version 2.01: 5 reactions and 7 genes.

1. (5-Glutamyl)-peptide:amino-acid 5-glutamyltransferase, EC 2.3.2.2
   L-3-Cyanoalanine + L-glutamate + H+ <=> gamma-Glutamyl-beta-cyanoalanine + H2O  (cytosol)
   Genes: HMPREF9374_RS11955
   MetaNetX MNXR74185

2. (5-Glutamyl)-peptide:amino-acid 5-glutamyltransferase, EC 2.3.2.2
   L-3-Cyanoalanine + L-glutamate + 2 H+ => gamma-Glutamyl-3-aminopropiononitrile + CO2 + H2O  (cytosol)
   Genes: HMPREF9374_RS11955
   MetaNetX MNXR79647

3. Alanyl Aminopeptidase (Cys-Gly), EC 3.4.11.1, 3.4.11.2, 3.4.11.23, 3.4.13.-, 3.4.13.18
   L-cysteinylglycine + H2O => L-cysteine + Glycine  (cytosol)
   Genes: (HMPREF9374_RS00700 or HMPREF9374_RS12550) or HMPREF9374_RS04725 or HMPREF9374_RS01195 or HMPREF9374_RS03465 or HMPREF9374_RS03465
   Rhea 28786; KEGG R00899; MetaNetX MNXR95828

4. Gamma-glutamyltransferase, EC 2.3.2.2
   L-cysteinylglycine + L-glutamate => Reduced glutathione + H2O  (cytosol)
   Genes: HMPREF9374_RS11955
   MetaNetX MNXR31648

5. Glutathione Peroxidase, EC 1.11.1.9
   2 Reduced glutathione + Hydrogen peroxide => Oxidized glutathione + 2 H2O  (cytosol)
   Genes: HMPREF9374_RS07825
   MetaNetX MNXR2828

Genes: HMPREF9374_RS11955, HMPREF9374_RS00700, HMPREF9374_RS12550, HMPREF9374_RS04725, HMPREF9374_RS01195, HMPREF9374_RS03465, HMPREF9374_RS07825

Subsystem: Glutathione metabolism